DNA damage response > homologous recombination repair (HR) > BRCC DNA-damage response complex
Setaria italica, MapMan bin assignment (PLAZA 5.0)

Identifier: 14.3.2
Parent bin: DNA damage response > homologous recombination repair (HR)
Child terms with annotated genes: DNA damage response > homologous recombination repair (HR) > BRCC DNA-damage response complex > component BRCA2 (1); DNA damage response > homologous recombination repair (HR) > BRCC DNA-damage response complex > component BRCC36 (1); DNA damage response > homologous recombination repair (HR) > BRCC DNA-damage response complex > component BRCC45 (1); DNA damage response > homologous recombination repair (HR) > BRCC DNA-damage response complex > component RAD51 (2); DNA damage response > homologous recombination repair (HR) > BRCC DNA-damage response complex > component NBA1 (1)

DNA damage response > homologous recombination repair (HR) > BRCC DNA-damage response complex > component BRCA2 (1):
- Seita.5G114900

DNA damage response > homologous recombination repair (HR) > BRCC DNA-damage response complex > component BRCC36 (1):
- Seita.3G162300

DNA damage response > homologous recombination repair (HR) > BRCC DNA-damage response complex > component BRCC45 (1):
Seita.4G280900

DNA damage response > homologous recombination repair (HR) > BRCC DNA-damage response complex > component RAD51 (2):
- Seita.3G359900
- Seita.8G194500

DNA damage response > homologous recombination repair (HR) > BRCC DNA-damage response complex > component NBA1 (1):
Seita.4G074400
